Pathway: Taurine and hypotaurine metabolism - Denitrovibrio acetiphilus
KEGG pathway dap00430
Organism: Denitrovibrio acetiphilus (Prokaryotes > Bacteria > Deferribacterota > Denitrovibrio)
Projected from a reference pathway through KEGG orthologs, so not all of it need apply to this organism.
Class: Metabolism > Metabolism of other amino acids

[Phosphate acetyltransferase-acetate kinase pathway, acetyl-CoA => acetate (module M00579, complete in this genome)]
(1) Acetyl-CoA <=> Acetyl phosphate. Acetyl-CoA + Orthophosphate <=> CoA + Acetyl phosphate (R00230, EC 2.3.1.8). Catalysed by phosphate acetyltransferase: Dacet_2900.
(2) Acetyl phosphate <=> Acetate. ATP + Acetate <=> ADP + Acetyl phosphate (R00315, EC 2.7.2.1). Catalysed by acetate kinase: Dacet_2901.

[Further reactions]
L-Glutamate => 2-Oxoglutarate. L-Glutamate + NAD+ + H2O <=> 2-Oxoglutarate + Ammonia + NADH + H+ (R00243, EC 1.4.1.2). Catalysed by glutamate dehydrogenase: Dacet_0860.
L-Alanine <=> Pyruvate. L-Alanine + NAD+ + H2O <=> Pyruvate + Ammonia + NADH + H+ (R00396, EC 1.4.1.1). Catalysed by alanine dehydrogenase: Dacet_1148.

[Modules complete in this genome]
Phosphate acetyltransferase-acetate kinase pathway, acetyl-CoA => acetate (M00579)
